Fatty acid beta-oxidation in Citrus x clementina

Class: Lipid metabolism. Proteins placed by automatic annotation (unreviewed entries).

Member: enoyl-CoA hydratase (EC 4.2.1.17); 3-hydroxybutyryl-CoA epimerase (EC 5.1.2.3); Delta(3)-Delta(2)-enoyl-CoA isomerase (EC 5.3.3.8). Genes: CICLE_v10004429mg (V4RYA0), CICLE_v10007590mg (V4TV49)
  a (3S)-3-hydroxyacyl-CoA = a (2E)-enoyl-CoA + H2O [RHEA:16105]
  a 4-saturated-(3S)-3-hydroxyacyl-CoA = a (3E)-enoyl-CoA + H2O [RHEA:20724]
  (3S)-3-hydroxybutanoyl-CoA = (3R)-3-hydroxybutanoyl-CoA [RHEA:21760]
  a (3E)-enoyl-CoA = a 4-saturated (2E)-enoyl-CoA [RHEA:45228]
  a (3Z)-enoyl-CoA = a 4-saturated (2E)-enoyl-CoA [RHEA:45900]
Other members. Genes: CICLE_v10032364mg (V4TQB6)
